Organism: Mucor plumbeus. Proteins placed by automatic annotation (unreviewed entries).

Member: acyl-CoA oxidase (EC 1.3.3.6). Genes: INT46_000382 (A0A8H7QCE6), INT46_011791 (A0A8H7QR35), INT46_006475 (A0A8H7QUF7), INT46_008838 (A0A8H7R6L5), INT46_005060 (A0A8H7RB10), INT46_006248 (A0A8H7RRB4), INT46_003326 (A0A8H7V741), INT46_000361 (A0A8H7VCP3)
  a 2,3-saturated acyl-CoA + O2 = a (2E)-enoyl-CoA + H2O2 [RHEA:38959]

Pathway: peroxisomal fatty acid beta-oxidation (lipid metabolism) in Mucor plumbeus.
